XMP biosynthesis via de novo pathway in Candidatus Brocadia fulgida

Class: Purine metabolism. Proteins placed by automatic annotation (unreviewed entries).

Sub-pathway: XMP from IMP
Step 1 of 1: IMP dehydrogenase (EC 1.1.1.205). Genes: guaB (BROFUL_00276, A0A0M2UY36)
  IMP + NAD(+) + H2O = XMP + NADH + H(+) [RHEA:11708]
